Pathway: Valine, leucine and isoleucine degradation - Brugia malayi (filaria)
KEGG pathway bmy00280
Organism: Brugia malayi (filaria) (Eukaryotes > Animals > other Ecdysozoa > Nematodes)
Derived from the reference map by orthology, which does not show that the pathway is active here.
Only part of this genome's gene assignments is listed here.
Class: Metabolism > Amino acid metabolism

Leucine degradation, leucine => acetoacetate + acetyl-CoA (module M00036, partly present)
(1) L-Leucine <=> 4-Methyl-2-oxopentanoate. L-Leucine + 2-Oxoglutarate <=> 4-Methyl-2-oxopentanoate + L-Glutamate (R01090, EC 2.6.1.42). Catalysed by branched-chain amino acid aminotransferase: Bma-bcat-1 (BM_BM4739).
(2) 4-Methyl-2-oxopentanoate + Enzyme N6-(lipoyl)lysine => [Dihydrolipoyllysine-residue (2-methylpropanoyl)transferase] S-(3-methylbutanoyl)dihydrolipoyllysine. 4-Methyl-2-oxopentanoate + Thiamin diphosphate <=> 3-Methyl-1-hydroxybutyl-ThPP + CO2 (R07601, EC 1.2.4.4). Catalysed by 2-oxoisovalerate dehydrogenase E1 component subunit alpha: Bm6476 (BM_BM6476); 2-oxoisovalerate dehydrogenase E1 component subunit beta: Bma-bckd-1B (BM_BM3652). Then: 3-Methyl-1-hydroxybutyl-ThPP + Enzyme N6-(lipoyl)lysine <=> [Dihydrolipoyllysine-residue (2-methylpropanoyl)transferase] S-(3-methylbutanoyl)dihydrolipoyllysine + Thiamin diphosphate (R07602, EC 1.2.4.4). Catalysed by 2-oxoisovalerate dehydrogenase E1 component subunit alpha: Bm6476; 2-oxoisovalerate dehydrogenase E1 component subunit beta: Bma-bckd-1B.
(3) [Dihydrolipoyllysine-residue (2-methylpropanoyl)transferase] S-(3-methylbutanoyl)dihydrolipoyllysine => 3-Methylbutanoyl-CoA + Enzyme N6-(dihydrolipoyl)lysine. 3-Methylbutanoyl-CoA + Enzyme N6-(dihydrolipoyl)lysine <=> CoA + [Dihydrolipoyllysine-residue (2-methylpropanoyl)transferase] S-(3-methylbutanoyl)dihydrolipoyllysine (R04097, EC 2.3.1.168). Catalysed by 2-oxoisovalerate dehydrogenase E2 component (dihydrolipoyl transacylase): Bma-dbt-1 (BM_BM7526).
(4) Enzyme N6-(dihydrolipoyl)lysine => Enzyme N6-(lipoyl)lysine. Enzyme N6-(dihydrolipoyl)lysine + NAD+ <=> Enzyme N6-(lipoyl)lysine + NADH + H+ (R07618, EC 1.8.1.4). Catalysed by dihydrolipoyl dehydrogenase: Bma-dld-1 (BM_BM13832).
(5) From the product of step 3: 3-Methylbutanoyl-CoA => 3-Methylcrotonyl-CoA. 3-Methylbutanoyl-CoA + FAD <=> 3-Methylcrotonyl-CoA + FADH2 (R04095, EC 1.3.8.7). Catalysed by acyl-CoA dehydrogenase: Bm2260 (BM_BM2260), Bma-acdh-7 (BM_BM6014).
(6) 3-Methylcrotonyl-CoA => 3-Methylglutaconyl-CoA. Reaction R04138.
(7) 3-Methylglutaconyl-CoA <=> (S)-3-Hydroxy-3-methylglutaryl-CoA. Reaction R02085.
(8) (S)-3-Hydroxy-3-methylglutaryl-CoA => Acetoacetate. Reaction R01360.

Further reactions
  3-Methyl-2-oxobutanoic acid + Thiamin diphosphate => 2-Methyl-1-hydroxypropyl-ThPP. 3-Methyl-2-oxobutanoic acid + Thiamin diphosphate <=> 2-Methyl-1-hydroxypropyl-ThPP + CO2 (R07599, EC 1.2.4.4). Catalysed by 2-oxoisovalerate dehydrogenase E1 component subunit alpha: Bm6476; 2-oxoisovalerate dehydrogenase E1 component subunit beta: Bma-bckd-1B.
  2-Methyl-1-hydroxypropyl-ThPP + Enzyme N6-(lipoyl)lysine <=> [Dihydrolipoyllysine-residue (2-methylpropanoyl)transferase] S-(2-methylpropanoyl)dihydrolipoyllysine + Thiamin diphosphate (R07600, EC 1.2.4.4). Catalysed by 2-oxoisovalerate dehydrogenase E1 component subunit alpha: Bm6476; 2-oxoisovalerate dehydrogenase E1 component subunit beta: Bma-bckd-1B.
  (S)-3-Methyl-2-oxopentanoic acid + Thiamin diphosphate => 2-Methyl-1-hydroxybutyl-ThPP. (S)-3-Methyl-2-oxopentanoic acid + Thiamin diphosphate <=> 2-Methyl-1-hydroxybutyl-ThPP + CO2 (R07603, EC 1.2.4.4). Catalysed by 2-oxoisovalerate dehydrogenase E1 component subunit alpha: Bm6476; 2-oxoisovalerate dehydrogenase E1 component subunit beta: Bma-bckd-1B.
  Enzyme N6-(lipoyl)lysine + 2-Methyl-1-hydroxybutyl-ThPP => [Dihydrolipoyllysine-residue (2-methylpropanoyl)transferase] S-(2-methylbutanoyl)dihydrolipoyllysine + Thiamin diphosphate. 2-Methyl-1-hydroxybutyl-ThPP + Enzyme N6-(lipoyl)lysine <=> [Dihydrolipoyllysine-residue (2-methylpropanoyl)transferase] S-(2-methylbutanoyl)dihydrolipoyllysine + Thiamin diphosphate (R07604, EC 1.2.4.4). Catalysed by 2-oxoisovalerate dehydrogenase E1 component subunit alpha: Bm6476; 2-oxoisovalerate dehydrogenase E1 component subunit beta: Bma-bckd-1B.
  [Dihydrolipoyllysine-residue (2-methylpropanoyl)transferase] S-(2-methylbutanoyl)dihydrolipoyllysine => (S)-2-Methylbutanoyl-CoA + Enzyme N6-(dihydrolipoyl)lysine. (S)-2-Methylbutanoyl-CoA + Enzyme N6-(dihydrolipoyl)lysine <=> CoA + [Dihydrolipoyllysine-residue (2-methylpropanoyl)transferase] S-(2-methylbutanoyl)dihydrolipoyllysine (R03174, EC 2.3.1.168). Catalysed by 2-oxoisovalerate dehydrogenase E2 component (dihydrolipoyl transacylase): Bma-dbt-1.
  (S)-2-Methylbutanoyl-CoA => 2-Methylbut-2-enoyl-CoA. (S)-2-Methylbutanoyl-CoA + Acceptor <=> 2-Methylbut-2-enoyl-CoA + Reduced acceptor (R03172, EC 1.3.8.7). Catalysed by acyl-CoA dehydrogenase: Bm2260, Bma-acdh-7.
  2-Methylbut-2-enoyl-CoA => (2S,3S)-3-Hydroxy-2-methylbutanoyl-CoA. (2S,3S)-3-Hydroxy-2-methylbutanoyl-CoA <=> 2-Methylbut-2-enoyl-CoA + H2O (R04204, EC 4.2.1.17). Catalysed by enoyl-CoA hydratase: Bm5593 (BM_BM5593); enoyl-CoA hydratase / long-chain 3-hydroxyacyl-CoA dehydrogenase: Bm2467 (BM_BM2467).
  (2S,3S)-3-Hydroxy-2-methylbutanoyl-CoA <=> 2-Methylacetoacetyl-CoA. (2S,3S)-3-Hydroxy-2-methylbutanoyl-CoA + NAD+ <=> 2-Methylacetoacetyl-CoA + NADH + H+ (R04203, EC 1.1.1.178, 1.1.1.35). Catalysed by 3-hydroxyacyl-CoA dehydrogenase: Bm1730 (BM_BM1730); 3-hydroxyacyl-CoA dehydrogenase / 3-hydroxy-2-methylbutyryl-CoA dehydrogenase: Bma-ard-1.1 (BM_BM3137), Bma-ard-1.2 (BM_BM3231).
  2-Methylacetoacetyl-CoA => Propanoyl-CoA + Acetyl-CoA. Propanoyl-CoA + Acetyl-CoA <=> CoA + 2-Methylacetoacetyl-CoA (R00927, EC 2.3.1.16). Catalysed by acetyl-CoA acyltransferase: Bm1745 (BM_BM1745).
  Acetyl-CoA <=> Acetoacetyl-CoA. 2 Acetyl-CoA <=> CoA + Acetoacetyl-CoA (R00238, EC 2.3.1.16, 2.3.1.9). Catalysed by acetyl-CoA C-acetyltransferase: Bm13843 (BM_BM13843); acetyl-CoA acyltransferase: Bm1745.
  Acetyl-CoA + Acetoacetyl-CoA => (S)-3-Hydroxy-3-methylglutaryl-CoA. (S)-3-Hydroxy-3-methylglutaryl-CoA + CoA <=> Acetyl-CoA + H2O + Acetoacetyl-CoA (R01978, EC 2.3.3.10). Catalysed by hydroxymethylglutaryl-CoA synthase: Bma-hmgs-1 (BM_BM13844).
  [Dihydrolipoyllysine-residue (2-methylpropanoyl)transferase] S-(2-methylpropanoyl)dihydrolipoyllysine => 2-Methylpropanoyl-CoA + Enzyme N6-(dihydrolipoyl)lysine. 2-Methylpropanoyl-CoA + Enzyme N6-(dihydrolipoyl)lysine <=> CoA + [Dihydrolipoyllysine-residue (2-methylpropanoyl)transferase] S-(2-methylpropanoyl)dihydrolipoyllysine (R02662, EC 2.3.1.168). Catalysed by 2-oxoisovalerate dehydrogenase E2 component (dihydrolipoyl transacylase): Bma-dbt-1.
  2-Methylpropanoyl-CoA => 2-Methylprop-2-enoyl-CoA. 2-Methylpropanoyl-CoA + Acceptor <=> 2-Methylprop-2-enoyl-CoA + Reduced acceptor (R02661, EC 1.3.8.7). Catalysed by acyl-CoA dehydrogenase: Bm2260, Bma-acdh-7.
  2-Methylprop-2-enoyl-CoA => (S)-3-Hydroxyisobutyryl-CoA. 2-Methylprop-2-enoyl-CoA + H2O <=> (S)-3-Hydroxyisobutyryl-CoA (R04224, EC 4.2.1.17). Catalysed by enoyl-CoA hydratase: Bm5593; enoyl-CoA hydratase / long-chain 3-hydroxyacyl-CoA dehydrogenase: Bm2467.
  (S)-3-Hydroxyisobutyryl-CoA => (S)-3-Hydroxyisobutyrate. (S)-3-Hydroxyisobutyryl-CoA + H2O <=> CoA + (S)-3-Hydroxyisobutyrate (R05064, EC 3.1.2.4). Catalysed by 3-hydroxyisobutyryl-CoA hydrolase: Bma-hach-1 (BM_BM3237).
  (S)-Methylmalonate semialdehyde => Methylmalonate. (S)-Methylmalonate semialdehyde + NAD+ + H2O <=> Methylmalonate + NADH + H+ (R03869, EC 1.2.1.3). Catalysed by aldehyde dehydrogenase (NAD+): Bm5599 (BM_BM5599); aldehyde dehydrogenase family 9 member A1: Bma-alh-11 (BM_BM4035).
  3-Methylcrotonyl-CoA <=> 3-Hydroxyisovaleryl-CoA. 3-Hydroxyisovaleryl-CoA <=> 3-Methylcrotonyl-CoA + H2O (R04137, EC 4.2.1.17). Catalysed by enoyl-CoA hydratase: Bm5593; enoyl-CoA hydratase / long-chain 3-hydroxyacyl-CoA dehydrogenase: Bm2467.
  L-Valine <=> 3-Methyl-2-oxobutanoic acid. L-Valine + 2-Oxoglutarate <=> 3-Methyl-2-oxobutanoic acid + L-Glutamate (R01214, EC 2.6.1.42). Catalysed by branched-chain amino acid aminotransferase: Bma-bcat-1.
  L-Isoleucine <=> (S)-3-Methyl-2-oxopentanoic acid. L-Isoleucine + 2-Oxoglutarate <=> (S)-3-Methyl-2-oxopentanoic acid + L-Glutamate (R02199, EC 2.6.1.42). Catalysed by branched-chain amino acid aminotransferase: Bma-bcat-1.
  L-3-Aminoisobutanoate <=> (S)-Methylmalonate semialdehyde. L-3-Aminoisobutanoate + 2-Oxoglutarate <=> (S)-Methylmalonate semialdehyde + L-Glutamate (R04188, EC 2.6.1.22). Catalysed by 4-aminobutyrate aminotransferase / (S)-3-amino-2-methylpropionate transaminase: Bma-gta-1 (BM_BM4800).
